1,6-anhydro-N-acetylmuramate degradation in Paragemmobacter straminiformis

Class: Amino-sugar metabolism. Proteins placed by automatic annotation (unreviewed entries).

Member: anhydro-N-acetylmuramic acid kinase (EC 2.7.1.170). Genes: anmK (H7F16_09985, A0A842I8T9)
  1,6-anhydro-N-acetyl-beta-muramate + ATP + H2O = N-acetyl-D-muramate 6-phosphate + ADP + H(+) [RHEA:24952]
